Molybdopterin biosynthesis in Isorropodon fossajaponicum endosymbiont JTNG4

Genome GCF_016592615.1 (Gammaproteobacteria); 8 of 12 orthologous groups present.

- MoaA, GTP 3',8-cyclase MoaA (COG2896; EC 4.1.99.22): CVFO_RS05475 (WP_201340417.1, 331 aa)
  GTP + AH2 + S-adenosyl-L-methionine = (8S)-3',8-cyclo-7,8-dihydroguanosine 5'-triphosphate + 5'-deoxyadenosine + L-methionine + A + H(+)
- MoaC, Molybdenum cofactor biosynthesis enzyme MoaC (COG0315; EC 4.6.1.17): CVFO_RS05470 (WP_201340416.1, 165 aa)
  (8S)-3',8-cyclo-7,8-dihydroguanosine 5'-triphosphate = cyclic pyranopterin phosphate + diphosphate
- MoaE, Molybdopterin synthase catalytic subunit MoaE (COG0314; EC 2.8.1.12): CVFO_RS05455 (WP_201339041.1, 149 aa)
  2 [molybdopterin-synthase sulfur-carrier protein]-C-terminal-Gly-aminoethanethioate + cyclic pyranopterin phosphate + H2O = molybdopterin + 2 [molybdopterin-synthase sulfur-carrier protein]-C-terminal Gly-Gly + 2 H(+)
- MoaD, Molybdopterin synthase sulfur carrier subunit MoaD (COG1977; EC 2.8.1.12): CVFO_RS05480 (WP_201339044.1, 78 aa)
  2 [molybdopterin-synthase sulfur-carrier protein]-C-terminal-Gly-aminoethanethioate + cyclic pyranopterin phosphate + H2O = molybdopterin + 2 [molybdopterin-synthase sulfur-carrier protein]-C-terminal Gly-Gly + 2 H(+)
- MobA, Molybdopterin-guanine dinucleotide biosynthesis protein A (COG0746; EC 2.7.7.77): CVFO_RS05460 (WP_201339042.1, 194 aa)
  Mo-molybdopterin + GTP + H(+) = Mo-molybdopterin guanine dinucleotide + diphosphate
- ThiF, Molybdopterin biosynthesis adenylyltransferase (COG0476; EC 2.7.7.80): CVFO_RS03555 (WP_201340212.1, 248 aa)
  [molybdopterin-synthase sulfur-carrier protein]-C-terminal Gly-Gly + ATP + H(+) = [molybdopterin-synthase sulfur-carrier protein]-C-terminal Gly-Gly-AMP + diphosphate
- MoeA, Molybdopterin Mo-transferase (COG0303; EC 2.10.1.1): CVFO_RS05465 (WP_201339043.1, 421 aa)
  adenylyl-molybdopterin + molybdate = Mo-molybdopterin + AMP + H(+)
- MoaB, Molybdopterin adenylyltransferase MoaB/MogA (COG0521; EC 2.7.7.75): CVFO_RS04495 (WP_201338888.1, 176 aa)
  molybdopterin + ATP + H(+) = adenylyl-molybdopterin + diphosphate
Not found in this genome: ModA (COG0725), ModB (COG4149), ModC (COG4148), MobB (COG1763)
